Organism: Roseomonas mucosa. Proteins placed by automatic annotation (unreviewed entries).

Member: 3-deoxy-8-phosphooctulonate synthase (EC 2.5.1.55). Genes: kdsA (APZ41_013545, A0A1S8D2Y7)
  D-arabinose 5-phosphate + phosphoenolpyruvate + H2O = 3-deoxy-alpha-D-manno-2-octulosonate-8-phosphate + phosphate [RHEA:14053]

Pathway: lipopolysaccharide biosynthesis (bacterial outer membrane biogenesis) in Roseomonas mucosa.
